Pathway: Glutathione metabolism - Rhodocyclaceae bacterium Thauera-like
KEGG pathway rbh00480
Organism: Rhodocyclaceae bacterium Thauera-like (Prokaryotes > Bacteria > Betaproteobacteria > unclassified Rhodocyclaceae)
Projected from a reference pathway through KEGG orthologs, so not all of it need apply to this organism.
Class: Metabolism > Metabolism of other amino acids

## Glutathione biosynthesis, glutamate => glutathione (module M00118, complete in this genome)
(1) L-Glutamate => gamma-L-Glutamyl-L-cysteine. ATP + L-Glutamate + L-Cysteine <=> ADP + Orthophosphate + gamma-L-Glutamyl-L-cysteine (R00894, EC 6.3.2.2). Catalysed by glutamate---cysteine ligase: B4966_14890.
(2) gamma-L-Glutamyl-L-cysteine => Glutathione. ATP + gamma-L-Glutamyl-L-cysteine + Glycine <=> ADP + Orthophosphate + Glutathione (R00497, EC 6.3.2.3). Catalysed by glutathione synthase: B4966_14885.

## Further reactions
  Glutathione => Glutathione disulfide. Hydrogen peroxide + 2 Glutathione <=> Glutathione disulfide + 2 H2O (R00274, EC 1.11.1.9). Catalysed by glutathione peroxidase: B4966_07450.
  Cys-Gly => Glycine + L-Cysteine. Cys-Gly + H2O <=> L-Cysteine + Glycine (R00899, EC 3.4.11.1, 3.4.11.2). Catalysed by leucyl aminopeptidase: B4966_08405; aminopeptidase N: B4966_06115.
  RX + Glutathione => R-S-Glutathione. RX + Glutathione <=> Halide + R-S-Glutathione (R03522, EC 2.5.1.18). Catalysed by glutathione S-transferase: B4966_01300.
  R-S-Cysteinylglycine => S-Substituted L-cysteine + Glycine. R-S-Cysteinylglycine + H2O <=> S-Substituted L-cysteine + Glycine (R04951, EC 3.4.11.1, 3.4.11.2). Catalysed by leucyl aminopeptidase: B4966_08405; aminopeptidase N: B4966_06115.
  NADP+ => NADPH. Isocitrate + NADP+ <=> 2-Oxoglutarate + CO2 + NADPH + H+ (R00267, EC 1.1.1.42). Catalysed by isocitrate dehydrogenase: B4966_03615.
  Putrescine => Spermidine. S-Adenosylmethioninamine + Putrescine <=> 5'-Methylthioadenosine + Spermidine (R01920, EC 2.5.1.16). Catalysed by spermidine synthase: B4966_07155, B4966_15040.
  Cadaverine => Aminopropylcadaverine. S-Adenosylmethioninamine + Cadaverine <=> 5'-Methylthioadenosine + Aminopropylcadaverine (R08359, EC 2.5.1.16). Catalysed by spermidine synthase: B4966_07155, B4966_15040.

## Modules complete in this genome
  Glutathione biosynthesis, glutamate => glutathione (M00118)
